AGORA2 Bacteroides cellulosilyticus ERR2230100: Chondroitin sulfate degradation
Organism: Bacteroides cellulosilyticus ERR2230100
7 reactions.

1. Chondroitin sulfate lyase ABC, CS_A, periplasmatic
   chondroitin sulfate A (GalNAc4S-GlcA) proteoglycan + 2 Water => 2 Dimer GalNAc4S-GlcA + Not degradable product CSABCPASE_A/B, Gal4S-Gal-Xyl-L-Ser-protein  (periplasm)

2. chondro-4-sulfatase, periplasmatic
   Dimer GalNAc4S-GlcA + Water => Dimer GalNAc-GlcA + proton + sulfate  (periplasm)

3. beta-glucuronidase/ chondroitinase, periplasmatic
   Dimer GalNAc-GlcA + Water => N-acetyl-D-galactosamine + D-glucuronate  (periplasm)

4. Chondroitin sulfate lyase ABC, CS_B, periplasmatic
   chondroitin sulfate B / dermatan sulfate (IdoA2S-GalNAc4S) proteoglycan + 2 Water => Dimer GalNAc4S-GlcA + Not degradable product CSABCPASE_A/B, Gal4S-Gal-Xyl-L-Ser-protein + Dimer GalNAc4S-IdoA2S  (periplasm)

5. chondro-4-sulfatase, periplasmatic
   Dimer GalNAc4S-IdoA2S + Water => Dimer GalNAc-IdoA2S + proton + sulfate  (periplasm)

6. Chondroitin sulfate lyase ABC, CS_C, periplasmatic
   chondroitin sulfate C (GalNAc6S-GlcA) proteoglycan + 2 Water => 2 Dimer GalNAc6S-GlcA + Not degradable product CSABCPASE_C, Gal6S-Gal-Xyl-L-Ser-protein  (periplasm)

7. chondro-6-sulfatase, periplasmatic
   Dimer GalNAc6S-GlcA + Water => Dimer GalNAc-GlcA + proton + sulfate  (periplasm)